A KEGG organism pathway
Organism: Vitis riparia (riverbank grape) (Eukaryotes > Plants > Eudicots > Grape family)
Projected from a reference pathway through KEGG orthologs, so not all of it need apply to this organism.

[Reaction sequence 1 (genes listed for only part of it)]
1. L-Methionine => S-Adenosyl-L-methionine. Orthophosphate + Diphosphate + S-Adenosyl-L-methionine <=> ATP + L-Methionine + H2O (R00177, EC 2.5.1.6). Catalysed by S-adenosylmethionine synthetase: 117914379, 117916851, 117918531, 117920305, 117930128.
2. S-Adenosyl-L-methionine => S-Adenosylmethioninamine. S-Adenosyl-L-methionine + H+ <=> S-Adenosylmethioninamine + CO2 (R00178, EC 4.1.1.50). Catalysed by S-adenosylmethionine decarboxylase: 117910102, 117914168, 117917657.
3. S-Adenosylmethioninamine => 5'-Methylthioadenosine. S-Adenosylmethioninamine + Putrescine <=> 5'-Methylthioadenosine + Spermidine (R01920, EC 2.5.1.16). Catalysed by spermidine synthase: 117905087, 117921792, 117933978.
4. 5'-Methylthioadenosine => 5-Methylthio-D-ribose. 5'-Methylthioadenosine + H2O <=> Adenine + 5-Methylthio-D-ribose (R01401, EC 3.2.2.16). Catalysed by 5'-methylthioadenosine nucleosidase: 117911481.
5. 5-Methylthio-D-ribose => S-Methyl-5-thio-D-ribose 1-phosphate. ATP + 5-Methylthio-D-ribose <=> ADP + S-Methyl-5-thio-D-ribose 1-phosphate (R04143, EC 2.7.1.100). Catalysed by 5-methylthioribose kinase: 117908484, 117908492.
6. S-Methyl-5-thio-D-ribose 1-phosphate <=> S-Methyl-5-thio-D-ribulose 1-phosphate (R04420, EC 5.3.1.23). Catalysed by methylthioribose-1-phosphate isomerase: 117904773, 117925663.
7. S-Methyl-5-thio-D-ribulose 1-phosphate => 2,3-Diketo-5-methylthiopentyl-1-phosphate. S-Methyl-5-thio-D-ribulose 1-phosphate <=> 2,3-Diketo-5-methylthiopentyl-1-phosphate + H2O (R07392, EC 4.2.1.109). Catalysed by methylthioribulose 1-phosphate dehydratase / enolase-phosphatase E1: 117908754, 117910663, 117927369.
8. 2,3-Diketo-5-methylthiopentyl-1-phosphate => 2-Hydroxy-3-keto-5-methylthiopentenyl-1-phosphate. Reaction R07393. No gene is listed for this step.
9. 2-Hydroxy-3-keto-5-methylthiopentenyl-1-phosphate => 1,2-Dihydroxy-5-(methylthio)pent-1-en-3-one. Reaction R07394. No gene is listed for this step.
- Alternative to steps 8-9: 2,3-Diketo-5-methylthiopentyl-1-phosphate => 1,2-Dihydroxy-5-(methylthio)pent-1-en-3-one. 2,3-Diketo-5-methylthiopentyl-1-phosphate + H2O <=> 1,2-Dihydroxy-5-(methylthio)pent-1-en-3-one + Orthophosphate (R07395, EC 3.1.3.77). Catalysed by methylthioribulose 1-phosphate dehydratase / enolase-phosphatase E1: 117908754, 117910663, 117927369.
10. 1,2-Dihydroxy-5-(methylthio)pent-1-en-3-one => 4-Methylthio-2-oxobutanoic acid. 1,2-Dihydroxy-5-(methylthio)pent-1-en-3-one + Oxygen <=> 4-Methylthio-2-oxobutanoic acid + Formate (R07364, EC 1.13.11.54). Catalysed by 1,2-dihydroxy-3-keto-5-methylthiopentene dioxygenase: 117913816, 117914781, 117915069.
11. 4-Methylthio-2-oxobutanoic acid => L-Methionine. 4-Methylthio-2-oxobutanoic acid + L-Glutamate <=> L-Methionine + 2-Oxoglutarate (R07396, EC 2.6.1.5). Catalysed by tyrosine aminotransferase: 117909455, 117927179, 117927375, 117927376, 117927377. Alternatively: L-Glutamine + 4-Methylthio-2-oxobutanoic acid <=> 2-Oxoglutaramate + L-Methionine (R12507, EC 2.6.1.117). Catalysed by L-glutamine---4-(methylsulfanyl)-2-oxobutanoate aminotransferase: 117907608.

[Reaction sequence 2 (genes listed for only part of it)]
1. L-Aspartate => 4-Phospho-L-aspartate. ATP + L-Aspartate <=> ADP + 4-Phospho-L-aspartate (R00480, EC 2.7.2.4). Catalysed by aspartate kinase: 117919964, 117930862; bifunctional aspartokinase / homoserine dehydrogenase 1: 117906853, 117907174.
2. 4-Phospho-L-aspartate => L-Aspartate 4-semialdehyde. L-Aspartate 4-semialdehyde + Orthophosphate + NADP+ <=> 4-Phospho-L-aspartate + NADPH + H+ (R02291, EC 1.2.1.11). Catalysed by aspartate-semialdehyde dehydrogenase: 117924137.
3. L-Aspartate 4-semialdehyde <=> L-Homoserine. L-Homoserine + NAD+ <=> L-Aspartate 4-semialdehyde + NADH + H+ (R01773, EC 1.1.1.3). Catalysed by bifunctional aspartokinase / homoserine dehydrogenase 1: 117906853, 117907174. Alternatively: L-Homoserine + NADP+ <=> L-Aspartate 4-semialdehyde + NADPH + H+ (R01775, EC 1.1.1.3). Catalysed by bifunctional aspartokinase / homoserine dehydrogenase 1: 117906853, 117907174.
4. L-Homoserine <=> O-Succinyl-L-homoserine. Reaction R01777. No gene is listed for this step.
5. O-Succinyl-L-homoserine => L-Cystathionine. O-Succinyl-L-homoserine + L-Cysteine <=> L-Cystathionine + Succinate (R03260, EC 2.5.1.48). Catalysed by cystathionine gamma-synthase: 117931395, 117931396.
6. From the product of step 3: L-Homoserine => O-Phospho-L-homoserine. ATP + L-Homoserine <=> ADP + O-Phospho-L-homoserine (R01771, EC 2.7.1.39). Catalysed by homoserine kinase: 117924995.
7. O-Phospho-L-homoserine => L-Cystathionine. O-Phospho-L-homoserine + L-Cysteine <=> L-Cystathionine + Orthophosphate (R13363, EC 2.5.1.160). Catalysed by plant cystathionine gamma-synthase: 117931395, 117931396.
8. L-Cystathionine => L-Homocysteine. L-Cystathionine + H2O <=> L-Homocysteine + Ammonia + Pyruvate (R01286, EC 4.4.1.13). Catalysed by cysteine-S-conjugate beta-lyase: 117921337.
9. L-Homocysteine => L-Methionine. 5-Methyltetrahydropteroyltri-L-glutamate + L-Homocysteine <=> Tetrahydropteroyltri-L-glutamate + L-Methionine (R04405, EC 2.1.1.14). Catalysed by 5-methyltetrahydropteroyltriglutamate--homocysteine methyltransferase: 117916496, 117920343.

[Reaction sequence 3]
1. L-Methionine => S-Adenosyl-L-methionine. Reaction R00177 (117914379, 117916851, 117918531, 117920305, 117930128), as in step 1 of reaction sequence 1.
2. S-Adenosyl-L-methionine => 1-Aminocyclopropane-1-carboxylate. S-Adenosyl-L-methionine <=> 1-Aminocyclopropane-1-carboxylate + 5'-Methylthioadenosine (R00179, EC 4.4.1.14). Catalysed by 1-aminocyclopropane-1-carboxylate synthase: 117907340, 117915440, 117919034, 117925499; 1-aminocyclopropane-1-carboxylate synthase 1/2/6: 117931832, 117932327.
3. 1-Aminocyclopropane-1-carboxylate => Ethylene. 1-Aminocyclopropane-1-carboxylate + Ascorbate + Oxygen <=> Ethylene + Cyanide ion + Dehydroascorbate + CO2 + 2 H2O (R07214, EC 1.14.17.4). Catalysed by aminocyclopropanecarboxylate oxidase: 117906345, 117923450, 117925646, 117927303.

[Reaction sequence 4]
1. L-Serine <=> O-Acetyl-L-serine. L-Serine + Acetyl-CoA <=> O-Acetyl-L-serine + CoA (R00586, EC 2.3.1.30). Catalysed by serine O-acetyltransferase: 117909369, 117912035, 117924064, 117925118.
2. O-Acetyl-L-serine + Hydrogen sulfide => L-Cysteine. O-Acetyl-L-serine + Hydrogen sulfide <=> L-Cysteine + Acetate (R00897, EC 2.5.1.47). Catalysed by cysteine synthase: 117908387, 117908464, 117914618, 117929678, 117929679, 117929680, 117929881, 117929882, 117930842; L-3-cyanoalanine synthase/ cysteine synthase: 117912144, 117931555.

[Reaction sequence 5 (genes listed for only part of it)]
1. L-Methionine => S-Adenosyl-L-methionine. Reaction R00177 (117914379, 117916851, 117918531, 117920305, 117930128), as in step 1 of reaction sequence 1.
2. S-Adenosyl-L-methionine => S-Adenosyl-L-homocysteine. S-Adenosyl-L-methionine + DNA cytosine <=> S-Adenosyl-L-homocysteine + 5-Methylcytosine in DNA (R04858, EC 2.1.1.37). Catalysed by DNA (cytosine-5)-methyltransferase 1: 117916232, 117917548, 117918489, 117919713, 117926622, 117928736, 117934131; DNA (cytosine-5)-methyltransferase 3: 117930130.
3. S-Adenosyl-L-homocysteine => L-Homocysteine. S-Adenosyl-L-homocysteine + H2O <=> Adenosine + L-Homocysteine (R00192, EC 3.13.2.1). Catalysed by adenosylhomocysteinase: 117904674, 117904691, 117914521.
4. L-Serine + L-Homocysteine => L-Cystathionine. Reaction R01290. No gene is listed for this step.

[Further reactions]
- L-Methionine => Methanethiol. L-Methionine + H2O <=> Methanethiol + Ammonia + 2-Oxobutanoate (R00654, EC 4.4.1.11). Catalysed by methionine-gamma-lyase: 117933763.
- L-Methionine => 4-Methylthio-2-oxobutanoic acid. L-Methionine + Indolepyruvate <=> 4-Methylthio-2-oxobutanoic acid + L-Tryptophan (R12055, EC 2.6.1.-). Catalysed by aromatic aminotransferase: 117912807, 117922184.
- S-Adenosyl-L-methionine => Nicotianamine + 5'-Methylthioadenosine. 3 S-Adenosyl-L-methionine <=> 3 5'-Methylthioadenosine + Nicotianamine (R00075, EC 2.5.1.43). Catalysed by nicotianamine synthase: 117924928, 117929515.
- 1,2-Dihydroxy-5-(methylthio)pent-1-en-3-one => 3-(Methylthio)propanoate. 1,2-Dihydroxy-5-(methylthio)pent-1-en-3-one + Oxygen <=> 3-(Methylthio)propanoate + Formate + CO (R07363, EC 1.13.11.53). Catalysed by 1,2-dihydroxy-3-keto-5-methylthiopentene dioxygenase: 117913816, 117914781, 117915069.
- L-Homocysteine => L-Methionine. S-Methyl-L-methionine + L-Homocysteine <=> 2 L-Methionine (R11063, EC 2.1.1.10). Catalysed by homocysteine S-methyltransferase: 117904462, 117913941, 117919210.
- O-Acetyl-L-homoserine => L-Homocysteine. O-Acetyl-L-homoserine + Thiosulfate + Thioredoxin + H+ <=> L-Homocysteine + Sulfite + Thioredoxin disulfide + Acetate (R02026). Catalysed by cystathionine gamma-synthase: 117931395, 117931396.
- O-Acetyl-L-homoserine => L-Cystathionine. O-Acetyl-L-homoserine + L-Cysteine <=> L-Cystathionine + Acetate (R03217, EC 2.5.1.48). Catalysed by cystathionine gamma-synthase: 117931395, 117931396.
- O-Succinyl-L-homoserine => 2-Oxobutanoate. O-Succinyl-L-homoserine + H2O <=> 2-Oxobutanoate + Succinate + Ammonia (R00999, EC 2.5.1.48). Catalysed by cystathionine gamma-synthase: 117931395, 117931396.
- 2-Oxobutanoate <=> (S)-2-Aminobutanoate. (S)-2-Aminobutanoate + 2-Oxoglutarate <=> 2-Oxobutanoate + L-Glutamate (R10991, EC 2.6.1.42). Catalysed by branched-chain amino acid aminotransferase: 117907405, 117907781, 117918734.
- (S)-2-Aminobutanoate => gamma-L-Glutamyl-L-2-aminobutyrate. ATP + L-Glutamate + (S)-2-Aminobutanoate <=> ADP + Orthophosphate + gamma-L-Glutamyl-L-2-aminobutyrate (R10993, EC 6.3.2.2). Catalysed by glutamate---cysteine ligase: 117904044.
- gamma-L-Glutamyl-L-2-aminobutyrate => Ophthalmate. ATP + gamma-L-Glutamyl-L-2-aminobutyrate + Glycine <=> ADP + Orthophosphate + Ophthalmate (R10994, EC 6.3.2.3). Catalysed by glutathione synthase: 117931014.
- 2-Oxobutanoate <=> (S)-2-Aminobutanoate. L-Alanine + 2-Oxobutanoate <=> Pyruvate + (S)-2-Aminobutanoate (R10992, EC 2.6.1.44). Catalysed by alanine-glyoxylate transaminase / (R)-3-amino-2-methylpropionate-pyruvate transaminase: 117916925, 117919030, 117919662.
- O-Succinyl-L-homoserine => L-Homocysteine. O-Succinyl-L-homoserine + Hydrogen sulfide <=> L-Homocysteine + Succinate (R01288, EC 2.5.1.48). Catalysed by cystathionine gamma-synthase: 117931395, 117931396.
- L-Cysteine <=> Pyruvate. L-Cysteine + H2O <=> Hydrogen sulfide + Pyruvate + Ammonia (R00782, EC 4.4.1.13, 4.4.1.28). Catalysed by cysteine-S-conjugate beta-lyase: 117921337; L-cysteine desulfhydrase: 117919398, 117930146.
- 3-Sulfino-L-alanine => 3-Sulfinylpyruvate. 3-Sulfino-L-alanine + 2-Oxoglutarate <=> 3-Sulfinylpyruvate + L-Glutamate (R02619, EC 2.6.1.1). Catalysed by aspartate aminotransferase, chloroplastic: 117913594; aspartate aminotransferase, cytoplasmic: 117905881, 117913190, 117925418; aspartate aminotransferase, mitochondrial: 117919691, 117925803.
- Mercaptopyruvate => 3-Mercaptolactate. 3-Mercaptolactate + NAD+ <=> Mercaptopyruvate + NADH + H+ (R03104, EC 1.1.1.27). Catalysed by L-lactate dehydrogenase: 117926640, 117932737.
- Mercaptopyruvate => Pyruvate. Mercaptopyruvate + Thioredoxin <=> Hydrogen sulfide + Pyruvate + Thioredoxin disulfide (R03105, EC 2.8.1.2). Catalysed by thiosulfate/3-mercaptopyruvate sulfurtransferase: 117909424.
- L-Cysteine <=> Mercaptopyruvate. L-Cysteine + 2-Oxoglutarate <=> Mercaptopyruvate + Glutamate (R00896, EC 2.6.1.1). Catalysed by aspartate aminotransferase, chloroplastic: 117913594; aspartate aminotransferase, cytoplasmic: 117905881, 117913190, 117925418; aspartate aminotransferase, mitochondrial: 117919691, 117925803.
- L-Cysteate <=> 3-Sulfopyruvate. L-Cysteate + 2-Oxoglutarate <=> 3-Sulfopyruvate + L-Glutamate (R02433, EC 2.6.1.1). Catalysed by aspartate aminotransferase, chloroplastic: 117913594; aspartate aminotransferase, cytoplasmic: 117905881, 117913190, 117925418; aspartate aminotransferase, mitochondrial: 117919691, 117925803.
- D-Cysteine => Pyruvate. D-Cysteine + H2O <=> Hydrogen sulfide + Ammonia + Pyruvate (R01874, EC 4.4.1.15). Catalysed by D-cysteine desulfhydrase: 117904156, 117904746, 117924011.
- L-Cystine => Thiocysteine. L-Cystine + H2O <=> Pyruvate + Ammonia + Thiocysteine (R02408, EC 4.4.1.13). Catalysed by cysteine-S-conjugate beta-lyase: 117921337.
- O-Phospho-L-serine <=> 3-Phosphonooxypyruvate. O-Phospho-L-serine + 2-Oxoglutarate <=> 3-Phosphonooxypyruvate + L-Glutamate (R04173, EC 2.6.1.52). Catalysed by phosphoserine aminotransferase: 117913155.
- 3-Phosphonooxypyruvate <=> 3-Phospho-D-glycerate. 3-Phospho-D-glycerate + NAD+ <=> 3-Phosphonooxypyruvate + NADH + H+ (R01513, EC 1.1.1.95). Catalysed by D-3-phosphoglycerate dehydrogenase / 2-oxoglutarate reductase: 117906119, 117911364, 117922268.
- O-Phospho-L-serine => L-Cysteine. O-Phospho-L-serine + Hydrogen sulfide <=> L-Cysteine + Orthophosphate (R07274, EC 2.5.1.47). Catalysed by cysteine synthase: 117908387, 117908464, 117914618, 117929678, 117929679, 117929680, 117929881, 117929882, 117930842.
- O-Acetyl-L-serine => S-Sulfo-L-cysteine. O-Acetyl-L-serine + Thiosulfate <=> S-Sulfo-L-cysteine + Acetate (R03132, EC 2.5.1.144). Catalysed by S-sulfo-L-cysteine synthase (O-acetyl-L-serine-dependent): 117919679.
- (2R)-3-Sulfolactate <=> 3-Sulfopyruvate. (2R)-3-Sulfolactate + NAD+ <=> 3-Sulfopyruvate + NADH + H+ (R07136, EC 1.1.1.37). Catalysed by malate dehydrogenase: 117917722, 117917723, 117931734, 117931745; malate dehydrogenase: 117904394, 117909644, 117911303, 117918935, 117923908, 117930858.

[Compounds on the reference map, across all species]
S-Adenosyl-L-methionine; S-Adenosyl-L-homocysteine; Pyruvate; L-Alanine; L-Aspartate; Glutathione; Sulfate; L-Serine; L-Methionine; Sulfite; L-Cysteine; 2-Oxobutanoate; L-Homocysteine; 5'-Methylthioadenosine; 3-Phospho-D-glycerate; L-Homoserine; Hydrogen sulfide; Methanethiol; L-Aspartate 4-semialdehyde; L-Cystine; L-Cysteate; 3-Sulfino-L-alanine; D-Cysteine; Mercaptopyruvate; O-Acetyl-L-serine; O-Phospho-L-serine; O-Acetyl-L-homoserine; O-Phospho-L-homoserine; O-Succinyl-L-homoserine; S-Adenosylmethioninamine; 4-Methylthio-2-oxobutanoic acid; 1-Aminocyclopropane-1-carboxylate; L-Homocystine; Thiocysteine; Dehydroalanine; L-Cystathionine; (S)-2-Aminobutanoate; L-Methionine S-oxide; 4-Phospho-L-aspartate; 5-Methylthio-D-ribose; N-Formylmethionine; 3-Phosphonooxypyruvate; S-Inosyl-L-homocysteine; S-Ribosyl-L-homocysteine; S-Methyl-5-thio-D-ribose 1-phosphate; S-Methyl-5-thio-D-ribulose 1-phosphate; Nicotianamine; Aminoacyl-L-methionine; S-Glutathionyl-L-cysteine; 3-Sulfinylpyruvate; 3-Sulfopyruvate; 3-Mercaptolactate; S-Sulfo-L-cysteine; Ethylene; 3-(Methylthio)propanoate; Sulfur dioxide; 1-Deoxy-D-xylulose 5-phosphate; HSO3-; (S)-3-Sulfolactate; (2R)-3-Sulfolactate; 1,2-Dihydroxy-5-(methylthio)pent-1-en-3-one; 2,3-Diketo-5-methylthiopentyl-1-phosphate; 2-Hydroxy-3-keto-5-methylthiopentenyl-1-phosphate; N-Acyl-L-homoserine lactone; 5'-S-Methyl-5'-thioinosine; gamma-L-Glutamyl-L-2-aminobutyrate; Ophthalmate; S-Methyl-1-thio-D-xylulose 5-phosphate

This pathway is Cysteine and methionine metabolism - Vitis riparia (riverbank grape).
KEGG pathway vri00270
Class: Metabolism > Amino acid metabolism

Cysteine and methionine are sulfur-containing amino acids. Cysteine is synthesized from serine through different pathways in different organism groups. In bacteria and plants, cysteine is converted from serine (via acetylserine) by transfer of hydrogen sulfide. In animals, methionine-derived homocysteine is used as sulfur source and its condensation product with serine (cystathionine) is converted to cysteine. Cysteine is metabolized to pyruvate in multiple routes. Methionine is an essential amino acid, which animals cannot synthesize. In bacteria and plants, methionine is synthesized from aspartate. S-Adenosylmethionine (SAM), synthesized from methionine and ATP, is a methyl group donor in many important transfer reactions including DNA methylation for regulation of gene expression. SAM may also be used to regenerate methionine in the methionine salvage pathway.

[Modules complete in this genome]
- Cysteine biosynthesis, serine => cysteine (M00021)
- Ethylene biosynthesis, methionine => ethylene (M00368)
- Methionine salvage pathway (M00034)
- Methionine biosynthesis, aspartate => homoserine => methionine (M00017)

[Related pathways]
- Glycolysis / Gluconeogenesis; Alanine, aspartate and glutamate metabolism; Glycine, serine and threonine metabolism; Valine, leucine and isoleucine biosynthesis; Taurine and hypotaurine metabolism; Glutathione metabolism; Pyruvate metabolism; Propanoate metabolism; Pantothenate and CoA biosynthesis; Terpenoid backbone biosynthesis; Sulfur metabolism
